EMBL GEMs Geminocystis herdmanii PCC 6308: Methionine Metabolism
Organism: Geminocystis herdmanii PCC 6308
11 reactions and 7 genes.
The model file names no subsystems; reactions are grouped by the subsystem or pathway that their identifiers have in BiGG, VMH, KEGG or MetaCyc, so a group may be only a fragment of its pathway.

1. Cystathionine g lyase (CYSTGL), EC 4.4.1.1
   L-Cystathionine + H2O -> 2-Oxobutanoate + L-Cysteine + Ammonium  (cytosol)

2. Cystathionine b-lyase (CYSTL), EC 4.4.1.8
   L-Cystathionine + H2O -> L-Homocysteine + Ammonium + Pyruvate  (cytosol)

3. Adenosylhomocysteinase (AHCi), EC 3.3.1.1
   S-Adenosyl-L-homocysteine + H2O <-> Adenosine + L-Homocysteine  (cytosol)
   Genes: WP_017295488.1

4. Homocysteine S-methyltransferase (HCYSMT), EC 2.1.1.10
   S-Adenosyl-L-methionine + L-Homocysteine -> S-Adenosyl-L-homocysteine + H+ + L-Methionine  (cytosol)

5. Cytosine 5 methyltransferase (CYTOM), EC 2.1.1.37
   S-Adenosyl-L-methionine + Cytosine <-> S-Adenosyl-L-homocysteine + H+ + 5-Methylcytosine  (cytosol)
   Genes: WP_017292998.1

6. Methionine adenosyltransferase (METAT), EC 2.5.1.6
   ATP + H2O + L-Methionine -> S-Adenosyl-L-methionine + Phosphate + Diphosphate  (cytosol)
   Genes: WP_017295220.1

7. Methionine oxidation (spontaneous) (METOX1s)
   Hydrogen peroxide + L-Methionine -> H2O + L-Methionine Sulfoxide  (cytosol)
   Genes: none (spontaneous)

8. L-methionine-S-oxide reductase (METSOXR1), EC 1.8.4.14
   L-Methionine Sulfoxide + Reduced thioredoxin -> H2O + L-Methionine + Oxidized thioredoxin  (cytosol)
   Genes: WP_017292819.1 and WP_017294552.1

9. Methionine oxidation 2 (spontaneous) (METOX2s)
   Hydrogen peroxide + L-Methionine -> H2O + L-methionine-R-sulfoxide  (cytosol)
   Genes: none (spontaneous)

10. L-methionine-R-sulfoxide reductase (METSOXR2), EC 1.8.4.14
   L-methionine-R-sulfoxide + Reduced thioredoxin -> H2O + L-Methionine + Oxidized thioredoxin  (cytosol)
   Genes: WP_017295985.1 or (WP_017294552.1 and WP_017295985.1)

11. Methionine synthase (METS), EC 2.1.1.13
   5-Methyltetrahydrofolate + L-Homocysteine -> H+ + L-Methionine + 5,6,7,8-Tetrahydrofolate  (cytosol)
   Genes: WP_017293606.1

Genes: WP_017295488.1, WP_017292998.1, WP_017295220.1, WP_017293606.1, WP_017292819.1, WP_017294552.1, WP_017295985.1